GDP-L-fucose biosynthesis via de novo pathway in Cereibacter azotoformans

Class: Nucleotide-sugar biosynthesis. Proteins placed by automatic annotation (unreviewed entries).

Sub-pathway: GDP-L-fucose from GDP-alpha-D-mannose
Step 2 of 2: GDP-L-fucose synthase (EC 1.1.1.271). Genes: fcl (C8J28_12610, A0A2T5JSN9)
  GDP-beta-L-fucose + NADP(+) = GDP-4-dehydro-alpha-D-rhamnose + NADPH + H(+) [RHEA:18885]
